One subsystem of EMBL GEMs Halioglobus japonicus NBRC 107739, a genome-scale metabolic model of Halioglobus japonicus NBRC 107739: 4 reactions and 2 genes.
The model file names no subsystems; reactions are grouped by the subsystem or pathway that their identifiers have in BiGG, VMH, KEGG or MetaCyc, so a group may be only a fragment of its pathway.

1. Palmitoyl CoA desaturase  n C160CoA   n C161CoA, EC 1.14.19.1
   H+ + Nicotinamide adenine dinucleotide phosphate - reduced + O2 + Palmitoyl-CoA (n-C16:0CoA) -> 2 H2O + Hexadecenoyl-CoA (n-C16:1CoA) + Nicotinamide adenine dinucleotide phosphate  (cytosol)
   Genes: WP_084200948.1

2. Stearoyl CoA desaturase  n C180CoA   n C181CoA, EC 1.14.19.1
   H+ + Nicotinamide adenine dinucleotide phosphate - reduced + O2 + Stearoyl-CoA (n-C18:0CoA) -> 2 H2O + Nicotinamide adenine dinucleotide phosphate + Octadecenoyl-CoA (n-C18:1CoA)  (cytosol)
   Genes: WP_084200948.1

3. Fatty acid synthase  n C140, EC 2.3.1.85
   Dodecanoate (n-C12:0) + 3 H+ + Malonyl-CoA + 2 Nicotinamide adenine dinucleotide phosphate - reduced -> CO2 + Coenzyme A + H2O + 2 Nicotinamide adenine dinucleotide phosphate + Tetradecanoate (n-C14:0)  (cytosol)
   Genes: WP_084199682.1

4. PLCD
   H2O + Phosphatidyl 1D myo inositol -> 1,2-Diacyl-sn-glycerol (dihexadecanoyl, n-C16:0) + H+ + 1D-myo-Inositol 1-phosphate  (cytosol)

Subsystem: Fatty Acid Metabolism